Protein biosynthesis > ribosome biogenesis > large ribosomal subunit (LSU) > LSU proteome > component RPL26
Malus domestica, MapMan bin assignment (PLAZA 5.0)

Identifier: 17.1.2.1.26
Parent bin: Protein biosynthesis > ribosome biogenesis > large ribosomal subunit (LSU) > LSU proteome

Genes assigned to this bin (5):
MD08G1025600, MD12G1243600, MD16G1170200, MD02G1185200, MD06G1158400
